One subsystem of EMBL GEMs Algoriphagus alkaliphilus DSM 22703, a genome-scale metabolic model of Algoriphagus alkaliphilus DSM 22703: 94 reactions and 47 genes.
The model file names no subsystems; reactions are grouped by the subsystem or pathway that their identifiers have in BiGG, VMH, KEGG or MetaCyc, so a group may be only a fragment of its pathway.

- AMP + ATP <=> 2 ADP in the cytosol. Adenylate kinase (EC 2.7.4.3), encoded by WP_092729761.1.
- AMP + GTP <=> ADP + GDP in the cytosol. Adentylate kinase (GTP) (EC 2.7.4.4), encoded by WP_092729761.1 or WP_092731154.1.
- 2 ATP + H+ => P1,P4-Bis(5'-adenosyl) tetraphosphate + Diphosphate in the cytosol. Ap4A synthetase (EC 2.7.7), encoded by WP_092734328.1.
- P1,P4-Bis(5'-adenosyl) tetraphosphate + H2O => 2 ADP + 2 H+ in the cytosol. Ap4A hydrolase (EC 3.6.1.41), encoded by WP_092730959.1.
- ATP + H+ + H2O => ITP + Ammonium in the cytosol. ATP amine hydrolysis (spontaneous) (EC 3.5.4.18), spontaneous (no gene).
- AMP + ITP <=> ADP + IDP in the cytosol. Adentylate kinase (ITP), encoded by WP_092729761.1.
- H2O + ITP => H+ + IDP + Phosphate in the cytosol. Nucleoside-triphosphatase (ITP) (EC 3.6.1.5), encoded by WP_092729710.1 or WP_092733156.1.
- H2O + ITP => H+ + IMP + Diphosphate in the cytosol. Nucleoside triphosphate pyrophosphorylase (itp) (EC 3.6.1.8), encoded by WP_092730316.1 or WP_092730384.1.
- H2O + IMP => Inosine + Phosphate in the cytosol. 5'-nucleotidase (IMP) (EC 3.1.3.5), encoded by WP_092729438.1.
- Inosine + Phosphate <=> Hypoxanthine + Alpha-D-Ribose 1-phosphate in the cytosol. Purine-nucleoside phosphorylase (Inosine) (EC 2.4.2.15), encoded by WP_092730134.1.
- H2O + Hypoxanthine + Nicotinamide adenine dinucleotide => H+ + Nicotinamide adenine dinucleotide - reduced + Xanthine in the cytosol. Hypoxanthine dehydrogenase (EC 1.17.1.4), encoded by WP_092731962.1 or WP_092731965.1 or WP_092733518.1.
- Phosphate + Xanthosine <=> Alpha-D-Ribose 1-phosphate + Xanthine in the cytosol. Purine-nucleoside phosphorylase (Xanthosine) (EC 2.4.2.1), encoded by WP_092730134.1.
- Adenosine + Phosphate <=> Adenine + Alpha-D-Ribose 1-phosphate in the cytosol. Purine-nucleoside phosphorylase (Adenosine) (EC 2.4.2.1), encoded by WP_092730134.1.
- Adenine + H+ + H2O => Hypoxanthine + Ammonium in the cytosol. Adenine deaminase (EC 3.5.4.2), encoded by WP_092729168.1 or WP_092733017.1.
- Hypoxanthine + 5-Phospho-alpha-D-ribose 1-diphosphate => IMP + Diphosphate in the cytosol. Hypoxanthine phosphoribosyltransferase (Hypoxanthine) (EC 2.4.2.8), encoded by WP_092729729.1.
- Deoxyinosine + Phosphate <=> 2-Deoxy-D-ribose 1-phosphate + Hypoxanthine in the cytosol. Purine-nucleoside phosphorylase (Deoxyinosine) (EC 2.4.2.4), encoded by WP_092730134.1.
- Deoxyuridine + Phosphate <=> 2-Deoxy-D-ribose 1-phosphate + Uracil in the cytosol. Deoxyuridine phosphorylase (EC 2.4.2.4), encoded by WP_092730134.1.
- Deoxyadenosine + Phosphate <=> 2-Deoxy-D-ribose 1-phosphate + Adenine in the cytosol. Purine-nucleoside phosphorylase (Deoxyadenosine) (EC 2.4.2.1), encoded by WP_092730134.1.
- Deoxyguanosine + Phosphate <=> 2-Deoxy-D-ribose 1-phosphate + Guanine in the cytosol. Purine-nucleoside phosphorylase (Deoxyguanosine) (EC 2.4.2.4), encoded by WP_092730134.1.
- Phosphate + Thymidine <=> 2-Deoxy-D-ribose 1-phosphate + Thymine in the cytosol. Thymidine phosphorylase (EC 2.4.2.4), no gene assigned.
- Guanine + H+ + H2O => Ammonium + Xanthine in the cytosol. Guanine deaminase (EC 3.5.4.3), encoded by WP_092731328.1 or WP_092733622.1.
- H2O + Nicotinamide adenine dinucleotide + Xanthine => H+ + Nicotinamide adenine dinucleotide - reduced + Urate in the cytosol. Xanthine dehydrogenase (EC 1.17.1.4), encoded by WP_092731962.1 or WP_092731965.1 or WP_092733518.1.
- Guanine + 5-Phospho-alpha-D-ribose 1-diphosphate => GMP + Diphosphate in the cytosol. Guanine phosphoribosyltransferase (EC 2.4.2.8), encoded by WP_092729729.1.
- ATP + GMP <=> ADP + GDP in the cytosol. Guanylate kinase (GMP:ATP) (EC 2.7.4.8), encoded by WP_092731154.1.
- GMP + H2O => Guanosine + Phosphate in the cytosol. 5'-nucleotidase (GMP) (EC 3.1.3.5), encoded by WP_092729353.1 or WP_092729438.1.
- Guanosine + Phosphate <=> Guanine + Alpha-D-Ribose 1-phosphate in the cytosol. Purine-nucleoside phosphorylase (Guanosine) (EC 2.4.2.15), encoded by WP_092730134.1.
- 5,6-dihydrouracil + Nicotinamide adenine dinucleotide <=> H+ + Nicotinamide adenine dinucleotide - reduced + Uracil in the cytosol. Dihydrouracil dehydrogenase (NAD) (EC 1.3.1.1), no gene assigned.
- 5-Phospho-alpha-D-ribose 1-diphosphate + Uracil => Diphosphate + UMP in the cytosol. Uracil phosphoribosyltransferase (EC 2.4.2.9), encoded by WP_092728846.1 or WP_092729725.1.
- H2O + UMP => Phosphate + Uridine in the cytosol. 5'-nucleotidase (UMP) (EC 3.1.3.5), encoded by WP_092729263.1 or WP_092729353.1 or WP_092729438.1.
- ATP + Uridine => ADP + H+ + UMP in the cytosol. Uridine kinase  ATPUridine (EC 2.7.1.48), encoded by WP_092730386.1.
- ATP + UMP <=> ADP + UDP in the cytosol. UMP kinase (EC 2.7.4.4), encoded by WP_092729114.1 or WP_092731179.1.
- GTP + Uridine => GDP + H+ + UMP in the cytosol. Uridine kinase (GTP:Uridine) (EC 2.7.1.48), encoded by WP_092730386.1.
- Cytosine + H+ + H2O => Ammonium + Uracil in the cytosol. Cytosine deaminase (EC 3.5.4.1), encoded by WP_092733228.1.
- ATP + CMP <=> ADP + CDP in the cytosol. Cytidylate kinase (CMP) (EC 2.7.4.25), encoded by WP_092729114.1.
- ATP + CDP <=> ADP + CTP in the cytosol. Nucleoside-diphosphate kinase (ATP:CDP) (EC 2.7.4.6), encoded by WP_092733105.1.
- CTP + H2O => CDP + H+ + Phosphate in the cytosol. Nucleoside-triphosphatase (CTP) (EC 3.6.1.5), encoded by WP_092729710.1.
- CDP + H+ + Phosphoenolpyruvate => CTP + Pyruvate in the cytosol. Pyruvate kinase(4) (EC 2.7.1.40), encoded by WP_092733509.1.
- CTP + H2O => CMP + H+ + Diphosphate in the cytosol. Nucleoside triphosphate pyrophosphorylase (ctp) (EC 3.6.1.8), encoded by WP_092730316.1.
- CTP + Reduced thioredoxin => DCTP + H2O + Oxidized thioredoxin in the cytosol. Ribonucleoside triphosphate reductase  CTP (EC 1.17.4.2), encoded by WP_092728491.1 or WP_092731373.1.
- ATP + DCDP <=> ADP + DCTP in the cytosol. Nucleoside-diphosphate kinase (ATP:dCDP) (EC 2.7.4.6), encoded by WP_092733105.1.
- DCTP + H2O => DCMP + H+ + Diphosphate in the cytosol. Nucleoside triphosphate pyrophosphorylase (dctp) (EC 3.6.1.65), encoded by WP_092730316.1.
- ATP + DCMP <=> ADP + DCDP in the cytosol. Cytidylate kinase (dCMP) (EC 2.7.4.25), encoded by WP_092729114.1.
- DCMP + H2O => Deoxycytidine + Phosphate in the cytosol. 5'-nucleotidase (dCMP) (EC 3.1.3.89), encoded by WP_092729353.1 or WP_092729438.1.
- Deoxycytidine + H+ + H2O => Deoxyuridine + Ammonium in the cytosol. Deoxycytidine deaminase (EC 3.5.4.5), encoded by WP_092729046.1.
- ATP + Deoxyuridine => ADP + DUMP + H+ in the cytosol. Deoxyuridine kinase (ATP:Deoxyuridine) (EC 2.7.1.21), encoded by WP_092731804.1.
- DUMP + H2O => Deoxyuridine + Phosphate in the cytosol. 5'-nucleotidase (dUMP) (EC 3.1.3.89), encoded by WP_092729263.1 or WP_092729353.1 or WP_092729438.1.
- DUMP + 5,10-Methylenetetrahydrofolate => 7,8-Dihydrofolate + DTMP in the cytosol. Thymidylate synthase (EC 2.1.1.45), encoded by WP_092730092.1.
- ATP + DTMP <=> ADP + DTDP in the cytosol. DTMP kinase (EC 2.7.4.9), no gene assigned.
- ATP + DTDP <=> ADP + DTTP in the cytosol. Nucleoside-diphosphate kinase (ATP:dTDP) (EC 2.7.4.6), encoded by WP_092733105.1.
- DTTP + H2O => DTMP + H+ + Diphosphate in the cytosol. Nucleoside triphosphate pyrophosphorylase (dttp) (EC 3.6.1.19), encoded by WP_092730316.1.
- DTMP + H2O => Phosphate + Thymidine in the cytosol. 5'-nucleotidase (dTMP) (EC 3.1.3.89), encoded by WP_092729263.1 or WP_092729353.1 or WP_092729438.1.
- ATP + Thymidine => ADP + DTMP + H+ in the cytosol. Thymidine kinase (ATP:thymidine) (EC 2.7.1.21), encoded by WP_092731804.1.
- ATP + DUMP <=> ADP + DUDP in the cytosol. Uridylate kinase (dUMP) (EC 2.7.4.9), encoded by WP_092729114.1.
- ATP + DUDP <=> ADP + DUTP in the cytosol. Nucleoside-diphosphate kinase (ATP:dUDP) (EC 2.7.4.6), encoded by WP_092733105.1.
- DUTP + H2O => DUMP + H+ + Diphosphate in the cytosol. DUTP diphosphatase (EC 3.6.1.23), encoded by WP_092730316.1.
- CDP + Reduced thioredoxin => DCDP + H2O + Oxidized thioredoxin in the cytosol. Ribonucleoside-diphosphate reductase (CDP) (EC 1.17.4.1), encoded by WP_092728262.1 or WP_092729129.1 or (WP_092732779.1 and WP_092732782.1) or (WP_092731373.1 and WP_092732779.1 and WP_092732782.1).
- 2 GTP => 2 Diphosphate + Cyclic diguanosine monophosphate in the cytosol. Diguanylate cyclase, encoded by WP_092728081.1 or WP_092728986.1 or WP_092730432.1 or WP_092730672.1 or WP_092730802.1.
- GTP + H+ + H2O => Ammonium + XTP in the cytosol. GTP amine hydrolysis (spontaneous), spontaneous (no gene).
- H2O + XTP => H+ + Diphosphate + Xanthosine 5'-phosphate in the cytosol. Nucleoside triphosphate pyrophosphorylase (xtp) (EC 3.6.1.66), encoded by WP_092730384.1.
- H2O + Xanthosine 5'-phosphate => Phosphate + Xanthosine in the cytosol. 5'-nucleotidase (XMP) (EC 3.1.3.5), encoded by WP_092729353.1 or WP_092729438.1.
- H2O + 5-Phosphoguanylyl(3->5)guanosine => 2 GMP + H+ in the cytosol. Linear diguanylate phosphodiesterase, no gene assigned.
- ATP + GDP <=> ADP + GTP in the cytosol. Nucleoside-diphosphate kinase (ATP:GDP) (EC 2.7.4.6), encoded by WP_092733105.1.
- ATP + UDP <=> ADP + UTP in the cytosol. Nucleoside-diphosphate kinase (ATP:UDP) (EC 2.7.4.6), encoded by WP_092733105.1.
- H2O + UTP => H+ + Diphosphate + UMP in the cytosol. Nucleoside triphosphate pyrophosphorylase (utp) (EC 3.6.1.8), encoded by WP_092730316.1.
- Reduced thioredoxin + UTP => DUTP + H2O + Oxidized thioredoxin in the cytosol. Ribonucleoside triphosphate reductase  UTP (EC 1.17.4.2), encoded by WP_092728491.1 or WP_092731373.1.
- ATP + H+ + Nicotinate D-ribonucleotide <=> Deamino-NAD+ + Diphosphate in the cytosol. Nicotinate-nucleotide adenylyltransferase (EC 2.7.7.18), encoded by WP_092731156.1.
- CMP + H2O => Cytidine + Phosphate in the cytosol. 5'-nucleotidase (CMP) (EC 3.1.3.91), encoded by WP_092729353.1 or WP_092729438.1.
- Cytidine + H+ + H2O => Ammonium + Uridine in the cytosol. Cytidine deaminase (EC 3.5.4.5), encoded by WP_092729046.1.
- ATP + Cytidine => ADP + CMP + H+ in the cytosol. ATP:cytidine 5'-phosphotransferase (EC 2.7.1.48), encoded by WP_092730386.1.
- Cytidine + GTP => CMP + GDP + H+ in the cytosol. Cytidine kinase (GTP) (EC 2.7.1.48), encoded by WP_092730386.1.
- AMP + H2O => Adenosine + Phosphate in the cytosol. 5'-nucleotidase (AMP) (EC 3.1.3.5), encoded by WP_092729353.1 or WP_092729438.1.
- Adenosine + ATP => ADP + AMP + H+ in the cytosol. Adenosine kinase (EC 2.7.1.74), encoded by WP_092729742.1 or WP_092729761.1 or WP_092729820.1.
- GTP + H2O => GDP + H+ + Phosphate in the cytosol. Nucleoside-triphosphatase (GTP) (EC 3.6.5.6), encoded by WP_092729710.1.
- GTP + H2O => GMP + H+ + Diphosphate in the cytosol. Nucleoside triphosphate pyrophosphorylase (gtp) (EC 3.6.1.8), encoded by WP_092730316.1.
- ATP + H2O => AMP + H+ + Diphosphate in the cytosol. Nucleoside triphosphate pyrophosphorylase (atp) (EC 3.6.1.8), encoded by WP_092730316.1.
- H+ + Phosphoenolpyruvate + UDP => Pyruvate + UTP in the cytosol. Pyruvate kinase(2) (EC 2.7.1.40), encoded by WP_092733509.1.
- GDP + H+ + Phosphoenolpyruvate => GTP + Pyruvate in the cytosol. Pyruvate kinase(3) (EC 2.7.1.40), encoded by WP_092733509.1.
- ADP + Reduced thioredoxin => DADP + H2O + Oxidized thioredoxin in the cytosol. Ribonucleoside-diphosphate reductase (ADP) (EC 1.17.4.1), encoded by WP_092728262.1 or WP_092729129.1 or (WP_092732779.1 and WP_092732782.1) or (WP_092731373.1 and WP_092732779.1 and WP_092732782.1).
- ATP + DAMP <=> ADP + DADP in the cytosol. Deoxyadenylate kinase (EC 2.7.4.3), encoded by WP_092728408.1 or WP_092729761.1.
- ATP + DADP <=> ADP + DATP in the cytosol. Nucleoside-diphosphate kinase (ATP:dADP) (EC 2.7.4.6), encoded by WP_092733105.1.
- DATP + H+ + H2O => DITP + Ammonium in the cytosol. DATP amine hydrolysis (spontaneous), spontaneous (no gene).
- DITP + H2O => DIMP + H+ + Diphosphate in the cytosol. Nucleoside triphosphate pyrophosphorylase (ditp) (EC 3.6.1.66), encoded by WP_092730316.1 or WP_092730384.1.
- DIMP + H2O => Deoxyinosine + Phosphate in the cytosol. 5'-nucleotidase (dIMP), no gene assigned.
- DATP + H2O => DAMP + H+ + Diphosphate in the cytosol. Nucleoside triphosphate pyrophosphorylase (datp) (EC 3.6.1.19), encoded by WP_092730316.1.
- DAMP + H2O => Deoxyadenosine + Phosphate in the cytosol. 5'-nucleotidase (dAMP) (EC 3.1.3.89), encoded by WP_092729353.1 or WP_092729438.1.
- GDP + Reduced thioredoxin => DGDP + H2O + Oxidized thioredoxin in the cytosol. Ribonucleoside-diphosphate reductase (GDP) (EC 1.17.4.1), encoded by WP_092728262.1 or WP_092729129.1 or (WP_092732779.1 and WP_092732782.1) or (WP_092731373.1 and WP_092732779.1 and WP_092732782.1).
- ATP + DGMP <=> ADP + DGDP in the cytosol. Deoxyguanylate kinase (dGMP:ATP) (EC 2.7.4.8), encoded by WP_092731154.1.
- ATP + DGDP <=> ADP + DGTP in the cytosol. Nucleoside-diphosphate kinase (ATP:dGDP) (EC 2.7.4.6), encoded by WP_092733105.1.
- DGTP + H2O => DGMP + H+ + Diphosphate in the cytosol. Nucleoside triphosphate pyrophosphorylase (dgtp) (EC 3.6.1.19), encoded by WP_092730316.1.
- DGMP + H2O => Deoxyguanosine + Phosphate in the cytosol. 5'-nucleotidase (dGMP) (EC 3.1.3.89), encoded by WP_092729353.1 or WP_092729438.1.
- DGTP + H2O => Deoxyguanosine + Inorganic triphosphate in the cytosol. Nucleoside triphosphate tripolyhydrolase (EC 3.1.5.1), encoded by WP_092728181.1.
- Reduced thioredoxin + UDP => DUDP + H2O + Oxidized thioredoxin in the cytosol. Ribonucleoside-diphosphate reductase (UDP) (EC 1.17.4.1), encoded by WP_092728262.1 or WP_092729129.1 or (WP_092732779.1 and WP_092732782.1) or (WP_092731373.1 and WP_092732779.1 and WP_092732782.1).
- ATP + Reduced thioredoxin => DATP + H2O + Oxidized thioredoxin in the cytosol. Ribonucleoside triphosphate reductase  ATP (EC 1.17.4.2), encoded by WP_092728491.1 or WP_092731373.1.
- GTP + Reduced thioredoxin => DGTP + H2O + Oxidized thioredoxin in the cytosol. Ribonucleoside triphosphate reductase  GTP (EC 1.17.4.2), encoded by WP_092728491.1 or WP_092731373.1.

Genes: WP_092729168.1, WP_092733017.1, WP_092729761.1, WP_092731154.1, WP_092729742.1, WP_092729820.1, WP_092730959.1, WP_092734328.1, WP_092733228.1, WP_092729046.1, WP_092730386.1, WP_092729114.1, WP_092728408.1, WP_092728081.1, WP_092728986.1, WP_092730432.1, WP_092730672.1, WP_092730802.1, WP_092731804.1, WP_092730134.1, WP_092730316.1, WP_092731328.1, WP_092733622.1, WP_092729729.1, WP_092731962.1, WP_092731965.1, WP_092733518.1, WP_092733105.1, WP_092731156.1, WP_092729263.1, WP_092729353.1, WP_092729438.1, WP_092729710.1, WP_092733156.1, WP_092730384.1, WP_092728181.1, WP_092733509.1, WP_092728262.1, WP_092729129.1, WP_092732779.1, WP_092732782.1, WP_092731373.1, WP_092728491.1, WP_092730092.1, WP_092731179.1, WP_092728846.1, WP_092729725.1

Subsystem: Nucleotide Salvage Pathway